N(7)-methylguanine-tRNA biosynthesis in Nocardioides luti

Class: tRNA modification. Proteins placed by automatic annotation (unreviewed entries).

Member: tRNA (guanine(46)-N(7))-methyltransferase (EC 2.1.1.33). Genes: trmB (H5V45_15370, A0A7X0RIG0)
  guanosine(46) in tRNA + S-adenosyl-L-methionine = N(7)-methylguanosine(46) in tRNA + S-adenosyl-L-homocysteine [RHEA:42708]
